A KEGG organism pathway
Organism: Candidatus Desulfobacillus denitrificans (Prokaryotes > Bacteria > Betaproteobacteria > Desulfobacillus)
Genes are placed on KEGG's reference pathway by orthology. The organism may not use every step.

Genes
* DSYM_20980: flagellar hook-basal body complex protein FliE [K02408]
* DSYM_21010: flagellar M-ring protein FliF [K02409]
* DSYM_21020: flagellar motor switch protein FliG [K02410]
* DSYM_21030: flagellar assembly protein FliH [K02411]
* DSYM_21040: flagellar protein export ATPase FliI [K02412; EC 7.4.2.8]
* DSYM_21050: flagellar export protein FliJ [K02413]
* DSYM_21060: conserved hypothetical protein [K02414]
* DSYM_21070: conserved hypothetical protein [K02415]
* DSYM_21080: flagellar motor switch protein FliM [K02416]
* DSYM_21090: flagellar motor switch protein FliN [K02417]
* DSYM_21100: flagellar biosynthetic protein FliO [K02418]
* DSYM_21110: flagellar type III secretion system pore protein FliP [K02419]
* DSYM_21120: flagellar biosynthetic protein FliQ [K02420]
* DSYM_21130: flagellar biosynthetic protein FliR [K02421]
* DSYM_21380: flagellar biosynthesis protein FlhA [K02400]
* DSYM_21390: flagellar type III secretion system protein FlhB [K02401]
* DSYM_21260: flagella basal body p-ring formation protein FlgA [K02386]
* DSYM_21250: flagellar basal-body rod protein FlgB [K02387]
* DSYM_21240: flagellar basal body rod protein FlgC [K02388]
* DSYM_21230: flagellar biosynthesis protein FlgD [K02389]
* DSYM_21220: flagellar hook protein FlgE [K02390]
* DSYM_21210: flagellar basal-body rod protein FlgF [K02391]
* DSYM_21200: flagellar basal-body rod protein FlgG, partial [K02392]
* DSYM_21190: flagellar biosynthesis protein FlgH [K02393]
* DSYM_21180: flagellar biosynthesis protein FlgI [K02394]
* DSYM_21170: flagellar rod assembly protein/muramidase FlgJ [K02395]
* DSYM_21160: flagellar hook-associated protein FlgK [K02396]
* DSYM_21150: flagellar hook-associated protein 3 [K02397]
* DSYM_20900: flagellin [K02406]
* DSYM_20920: flagellar hook protein FliD, partial [K02407]
* DSYM_20930: flagellar export chaperone FliS [K02422]
* DSYM_20940: conserved hypothetical protein [K02423]
* DSYM_21340: flagellar motor protein [K02556]
* DSYM_21580: flagellar motor stator protein MotA [K02556]
* DSYM_21290: flagellar motor protein MotD, partial [K02557]
* DSYM_21570: flagellar motor protein MotB [K02557]
* DSYM_21270: flagellar biosynthesis anti-sigma factor FlgM [K02398]
* DSYM_21280: FlgN protein and export chaperone [K02399]
* DSYM_03690: RNA polymerase sigma factor RpoD [K03086]
* DSYM_21600: flagellar transcriptional regulator FlhD [K02403]
* DSYM_21590: flagellar transcriptional regulator FlhC [K02402]
* DSYM_30060: RNA polymerase factor sigma-54 [K03092]
* DSYM_20990: sigma-54-dependent Fis family transcriptional regulator [K10943]
* DSYM_21350: RNA polymerase sigma factor FliA [K02405]

The pathway described above: Flagellar assembly - Candidatus Desulfobacillus denitrificans
KEGG pathway ddz02040
Class: Cellular Processes > Cell motility
